Phytohormone action > abscisic acid > perception and signalling > signal transducer (AIP2)
Beta vulgaris, MapMan bin assignment (PLAZA 5.0)

Identifier: 11.1.2.2
Parent bin: Phytohormone action > abscisic acid > perception and signalling

Genes assigned to this bin (1):
- EL10As3g23312
